One subsystem of Gut microbiome atlas model msp_0915c, a genome-scale metabolic model of unclassified Candidatus Gastranaerophilales (metagenomic species pangenome msp_0915c): 44 reactions.
The model file names no subsystems; reactions are grouped by the subsystem or pathway that their identifiers have in BiGG, VMH, KEGG or MetaCyc, so a group may be only a fragment of its pathway.

reaction | equation | compartment | EC | gene rule | PMID
Acetyl-CoA:carbon-dioxide ligase (ADP-forming) | ATP + Acetyl-CoA + H2CO3 ⇌ ADP + Phosphate + H+ + Malonyl-CoA | cytosol | 6.4.1.2 | - | -
malonyl-ACP:[acyl-carrier-protein] transferase | Malonyl-CoA + ACP ⇌ CoA + Malonyl-acyl-carrierprotein- | cytosol | 2.3.1.0, 2.3.1.39, 2.3.1.85, 2.3.1.86 | - | -
Octanoyl-[acyl-carrier protein]:malonyl-[acyl-carrier-protein] | H+ + Octanoyl-ACP + Malonyl-acyl-carrierprotein- → CO2 + 3-oxodecanoyl-acp + ACP | cytosol | 2.3.1.41, 2.3.1.85, 2.3.1.86, 2.3.1.179, 2.3.1.180 | - | -
(3R)-3-Hydroxydecanoyl-[acyl-carrier-protein]:NADP+ oxidoreductase | NADPH + H+ + 3-oxodecanoyl-acp → NADP + (R)-3-Hydroxydecanoyl-[acyl-carrier protein] | cytosol | 1.1.1.100, 2.3.1.85, 2.3.1.86 | - | -
(3R)-3-Hydroxybutanoyl-[acyl-carrier-protein] hydro-lyase | (R)-3-Hydroxydecanoyl-[acyl-carrier protein] ⇌ H2O + (2E)-Decenoyl-[acp] | cytosol | 2.3.1.85, 2.3.1.86, 4.2.1.58, 4.2.1.60, 4.2.1.61 | - | -
Decanoyl-[acyl-carrier protein]:malonyl-CoA | NADH + H+ + (2E)-Decenoyl-[acp] → NAD + Decanoyl-ACP | cytosol | 1.3.1.9, 2.3.1.86 | - | -
Decanoyl-[acyl-carrier protein]:malonyl-[acyl-carrier-protein] | H+ + Decanoyl-ACP + Malonyl-acyl-carrierprotein- → CO2 + 3-oxododecanoyl-acp + ACP | cytosol | 2.3.1.41, 2.3.1.85, 2.3.1.86, 2.3.1.179, 2.3.1.180 | - | -
(3R)-3-Hydroxydodecanoyl-[acyl-carrier-protein]:NADP+ oxidoreductase | NADPH + H+ + 3-oxododecanoyl-acp → NADP + D-3-Hydroxydodecanoyl-[acp] | cytosol | 1.1.1.100, 2.3.1.85, 2.3.1.86 | - | -
(3R)-3-Hydroxybutanoyl-[acyl-carrier-protein] hydro-lyase | D-3-Hydroxydodecanoyl-[acp] ⇌ H2O + (2E)-Dodecenoyl-[acp] | cytosol | 2.3.1.85, 2.3.1.86, 4.2.1.58, 4.2.1.60, 4.2.1.61 | - | -
Dodecanoyl-[acyl-carrier protein]:malonyl-CoA | NADH + H+ + (2E)-Dodecenoyl-[acp] → NAD + Dodecanoyl-ACP | cytosol | 1.3.1.9, 2.3.1.86 | - | -
dodecanoyl-[acyl-carrier-protein]:malonyl-[acyl-carrier-protein] | H+ + Dodecanoyl-ACP + Malonyl-acyl-carrierprotein- → CO2 + 3-oxotetradecanoyl-acp + ACP | cytosol | 2.3.1.41, 2.3.1.85, 2.3.1.86, 2.3.1.179, 2.3.1.180 | - | -
(3R)-3-Hydroxytetradecanoyl-[acyl-carrier-protein]:NADP+ | NADPH + H+ + 3-oxotetradecanoyl-acp → NADP + HMA | cytosol | 1.1.1.100, 2.3.1.85, 2.3.1.86 | - | -
(3R)-3-Hydroxypalmitoyl-[acyl-carrier-protein] hydro-lyase | HMA ⇌ H2O + (2E)-Tetradecenoyl-[acp] | cytosol | 2.3.1.85, 2.3.1.86, 4.2.1.61 | - | -
Tetradecanoyl-[acyl-carrier protein]:malonyl-CoA | NADH + H+ + (2E)-Tetradecenoyl-[acp] → NAD + Myristoyl-ACP | cytosol | 1.3.1.9, 2.3.1.86 | - | -
Tetradecanoyl-[acyl-carrier protein]:malonyl-[acyl-carrier-protein] | H+ + Myristoyl-ACP + Malonyl-acyl-carrierprotein- → CO2 + 3-oxohexadecanoyl-acp + ACP | cytosol | 2.3.1.41, 2.3.1.85, 2.3.1.86, 2.3.1.179, 2.3.1.180 | - | -
(3R)-3-Hydroxypalmitoyl-[acyl-carrier-protein]:NADP+ oxidoreductase | NADPH + H+ + 3-oxohexadecanoyl-acp → NADP + R-3-hydroxypalmitoyl-acyl-carrierprotein- | cytosol | 1.1.1.100, 2.3.1.85, 2.3.1.86 | - | -
(3R)-3-Hydroxypalmitoyl-[acyl-carrier-protein] hydro-lyase | R-3-hydroxypalmitoyl-acyl-carrierprotein- ⇌ H2O + (2E)-Hexadecenoyl-[acp] | cytosol | 2.3.1.85, 2.3.1.86, 4.2.1.61 | - | -
Hexadecanoyl-[acyl-carrier protein]:malonyl-CoA | NADH + H+ + (2E)-Hexadecenoyl-[acp] → NAD + hexadecanoyl-acp | cytosol | 1.3.1.9, 2.3.1.86 | - | -
Hexadecanoyl-[acyl-carrier protein:malonyl-CoA | NADPH + H+ + (2E)-Hexadecenoyl-[acp] → NADP + hexadecanoyl-acp | cytosol | 1.3.1.10, 2.3.1.85 | - | -
Tetradecanoyl-[acyl-carrier protein]:malonyl-CoA | NADPH + H+ + (2E)-Tetradecenoyl-[acp] → NADP + Myristoyl-ACP | cytosol | 1.3.1.10, 2.3.1.85 | - | -
Dodecanoyl-[acyl-carrier-protein] hydrolase | H2O + Dodecanoyl-ACP → H+ + ddca + ACP | cytosol | 3.1.2.21, 3.1.2.14 | - | -
Dodecanoyl-[acyl-carrier protein]: malonyl-CoA | NADPH + H+ + (2E)-Dodecenoyl-[acp] → NADP + Dodecanoyl-ACP | cytosol | 1.3.1.10, 2.3.1.85 | - | -
fatty-acyl-ACP hydrolase | H2O + Decanoyl-ACP → H+ + Decanoate + ACP | cytosol | 3.1.2.14, 3.1.2.- | - | -
Decanoyl-[acyl-carrier protein]:malonyl-CoA | NADPH + H+ + (2E)-Decenoyl-[acp] → NADP + Decanoyl-ACP | cytosol | 1.3.1.10, 2.3.1.85 | - | -
butyryl-[acyl-carrier protein]:malonyl-[acyl-carrier-protein] | H+ + Butyryl-ACP + Malonyl-acyl-carrierprotein- → CO2 + 3-Oxohexanoyl-[acp] + ACP | cytosol | 2.3.1.41, 2.3.1.85, 2.3.1.86, 2.3.1.179, 2.3.1.180 | - | -
(3R)-3-Hydroxyhexanoyl-[acyl-carrier-protein]:NADP+ oxidoreductase | NADPH + H+ + 3-Oxohexanoyl-[acp] → NADP + D-3-Hydroxyhexanoyl-[acp] | cytosol | 1.1.1.100, 2.3.1.85, 2.3.1.86 | - | -
(3R)-3-Hydroxybutanoyl-[acyl-carrier-protein] hydro-lyase | D-3-Hydroxyhexanoyl-[acp] ⇌ H2O + (2E)-Hexenoyl-[acp] | cytosol | 2.3.1.85, 2.3.1.86, 4.2.1.58 | - | -
Hexanoyl-[acyl-carrier protein]:malonyl-CoA | NADH + H+ + (2E)-Hexenoyl-[acp] → NAD + Hexanoyl-ACP | cytosol | 1.3.1.9, 2.3.1.86 | - | -
hexanoyl-[acyl-carrier protein]:malonyl-[acyl-carrier-protein] | H+ + Hexanoyl-ACP + Malonyl-acyl-carrierprotein- → CO2 + 3-oxooctanoyl-acp + ACP | cytosol | 2.3.1.41, 2.3.1.85, 2.3.1.86, 2.3.1.179, 2.3.1.180 | - | -
(3R)-3-Hydroxyoctanoyl-[acyl-carrier-protein]:NADP+ oxidoreductase | NADPH + H+ + 3-oxooctanoyl-acp → NADP + (R)-3-Hydroxyoctanoyl-[acyl-carrier protein] | cytosol | 1.1.1.100, 2.3.1.85, 2.3.1.86 | - | -
(3R)-3-Hydroxybutanoyl-[acyl-carrier-protein] hydro-lyase | (R)-3-Hydroxyoctanoyl-[acyl-carrier protein] ⇌ H2O + (2E)-Octenoyl-[acp] | cytosol | 2.3.1.85, 2.3.1.86, 4.2.1.58, 4.2.1.59, 4.2.1.61 | - | -
Octanoyl-[acyl-carrier protein]:malonyl-CoA | NADH + H+ + (2E)-Octenoyl-[acp] → NAD + Octanoyl-ACP | cytosol | 1.3.1.9, 2.3.1.86 | - | -
fatty-acyl-ACP hydrolase | H2O + Octanoyl-ACP → H+ + octanoate + ACP | cytosol | 3.1.2.14, 3.1.2.- | - | -
Octanoyl-[acyl-carrier protein]:malonyl-CoA | NADPH + H+ + (2E)-Octenoyl-[acp] → NADP + Octanoyl-ACP | cytosol | 1.3.1.10, 2.3.1.85 | - | -
Hexanoyl-[acyl-carrier protein]:oxoacyl- and enoyl-reducing and | NADPH + H+ + (2E)-Hexenoyl-[acp] → NADP + Hexanoyl-ACP | cytosol | 1.3.1.10, 2.3.1.85 | - | -
Acyl-[acyl-carrier-protein]:malonyl-[acyl-carrier-protein] | H+ + Malonyl-acyl-carrierprotein- + Acetyl-ACP → CO2 + Acetoacetyl-ACP + ACP | cytosol | 2.3.1.41, 2.3.1.85, 2.3.1.86, 2.3.1.179, 2.3.1.180 | - | -
(3R)-3-Hydroxybutanoyl-[acyl-carrier protein]:NADP+ oxidoreductase | NADP + (R)-3-Hydroxybutanoyl-[acyl-carrier protein] ⇌ NADPH + H+ + Acetoacetyl-ACP | cytosol | 1.1.1.100, 2.3.1.85, 2.3.1.86 | - | -
Palmitate:CoA ligase (AMP-forming) | ATP + CoA + H+ + Palmitate → PPi + AMP + Palmitoyl-CoA | cytosol | 6.2.1.3 | - | -
(3R)-3-Hydroxybutanoyl-[acyl-carrier-protein] hydro-lyase | (R)-3-Hydroxybutanoyl-[acyl-carrier protein] ⇌ H2O + But-2-enoyl-[acyl-carrier protein] | cytosol | 4.2.1.58 | - | -
Butyryl-[acyl-carrier protein]:malonyl-CoA | NADH + H+ + But-2-enoyl-[acyl-carrier protein] → NAD + Butyryl-ACP | cytosol | 1.3.1.9, 2.3.1.86 | - | -
Butyryl-[acyl-carrier protein]:malonyl-CoA | NADPH + H+ + But-2-enoyl-[acyl-carrier protein] → NADP + Butyryl-ACP | cytosol | 1.3.1.10 | - | -
3oxoacyl-acp reductase (c18:0) | NADPH + H+ + 3-Oxostearoyl-[acp] → NADP + 3-Hydroxystearoyl-[acp] | cytosol | 1.1.1.100 | - | -
3hydroxyacyl-acp dehydratase (c18:0) | H2O + (2E)-Octadecenoyl-[acp] → 3-Hydroxystearoyl-[acp] | cytosol | 4.2.1.- | - | -
rxn07579 | NADH + H+ + (2E)-Octadecenoyl-[acp] → NAD + Stearoyl-[acyl-carrier protein] | cytosol | 1.3.1.- | - | -

Subsystem: Fatty acid biosynthesis